Peptidoglycan recycling in Ramlibacter pinisoli

Class: Cell wall biogenesis. Proteins placed by automatic annotation (unreviewed entries).

Member: anhydro-N-acetylmuramic acid kinase (EC 2.7.1.170). Genes: anmK (GON04_24375, A0A6N8J048)
  1,6-anhydro-N-acetyl-beta-muramate + ATP + H2O = N-acetyl-D-muramate 6-phosphate + ADP + H(+) [RHEA:24952]
Member: UDP-N-acetylmuramate L-alanyl-gamma-D-glutamyl-meso-2,6-diaminoheptanedioate ligase (EC 6.3.2.45). Genes: mpl (GON04_23230, A0A6N8IZW1)
  UDP-N-acetyl-alpha-D-muramate + L-alanyl-gamma-D-glutamyl-meso-2,6-diaminopimelate + ATP = UDP-N-acetyl-alpha-D-muramoyl-L-alanyl-gamma-D-glutamyl-meso-2,6-diaminopimelate + ADP + phosphate + H(+) [RHEA:29563]
Other members. Genes: nagZ (GON04_06680, A0A6N8IQX7)
